One subsystem of EMBL GEMs Listeria grayi DSM 20601, a genome-scale metabolic model of Listeria grayi DSM 20601: 4 reactions and 4 genes.
The model file names no subsystems; reactions are grouped by the subsystem or pathway that their identifiers have in BiGG, VMH, KEGG or MetaCyc, so a group may be only a fragment of its pathway.

- AMP + Inorganic triphosphate ⇌ ADP + Diphosphate in the cytosol. Adenylate kinase (Inorganic triphosphate) (EC 2.7.4.3), encoded by EL241_RS12780 [WP_003757052_1].
- CMP + H+ + H2O → Ammonium + UMP in the cytosol. CMP deaminase (EC 3.5.4.12), encoded by EL241_RS06975 [WP_003755783_1].
- ATP + Ammonium + UTP → ADP + CTP + 2 H+ + Phosphate in the cytosol. CTP synthase  NH3 (EC 6.3.4.2), encoded by EL241_RS12440 [WP_003758749_1].
- H+ + H2O + 5-Methylcytosine ⇌ Ammonium + Thymine in the cytosol. 5-Methylcytosine aminohydrolase (EC 3.5.4.1), encoded by tadA [WP_036105375_1].

Genes: EL241_RS12780, EL241_RS06975, EL241_RS12440, tadA

Subsystem: Nucleotide Metabolism